Acarbose and validamycin biosynthesis - Paraburkholderia terricola
KEGG pathway pts00525
Organism: Paraburkholderia terricola (Prokaryotes > Bacteria > Betaproteobacteria > Paraburkholderia)
The steps and any description are KEGG's general ones. This genome's genes are matched to them by orthology.
Only part of this genome's gene assignments is listed here.
Class: Metabolism > Biosynthesis of other secondary metabolites

Reactions
* D-Glucose 1-phosphate => dTDP-glucose. dTTP + D-Glucose 1-phosphate <=> Diphosphate + dTDP-glucose (R02328, EC 2.7.7.24). Catalysed by glucose-1-phosphate thymidylyltransferase: rfbA (CUJ90_03225).
* dTDP-glucose => dTDP-4-oxo-6-deoxy-D-glucose. dTDP-glucose <=> dTDP-4-oxo-6-deoxy-D-glucose + H2O (R06513, EC 4.2.1.46). Catalysed by dTDP-glucose 4,6-dehydratase: rfbB (CUJ90_03220).
